NAD biosynthesis in Alkalihalobacillus sp. LMS39

Genome GCF_022812285.1 (Bacilli); 7 of 9 orthologous groups present.

- NadB, Aspartate oxidase (COG0029; EC 1.4.3.16): MM271_RS07935 (WP_243532920.1, 526 aa)
- NadA, Quinolinate synthase (COG0379; EC 2.5.1.72): MM271_RS07945 (WP_243532923.1, 367 aa)
- NadC, Nicotinate-nucleotide pyrophosphorylase (COG0157; EC 2.4.2.19): MM271_RS07940 (WP_243532922.1, 278 aa)
- PncB, Nicotinate phosphoribosyltransferase (COG1488; EC 6.3.4.21): MM271_RS03140 (WP_243531249.1, 363 aa), MM271_RS20160 (WP_243529292.1, 365 aa)
- NadD, Nicotinate mononucleotide adenylyltransferase (COG1057; EC 2.7.7.18): MM271_RS03145 (WP_243531251.1, 201 aa), MM271_RS08455 (WP_243533091.1, 195 aa)
- NadE, NAD+ synthase (COG0171; EC 6.3.1.5): MM271_RS15515 (WP_243528052.1, 284 aa)
- PncC, Nicotinamide mononucleotide deamidase (COG1546; EC 3.5.1.42): MM271_RS16295 (WP_243528236.1, 413 aa)
Not found in this genome: NadR (COG1056), NadR3 (COG3172)
